AGORA2 Victivallis vadensis MGYG HGUT 02473: Glyoxylate and dicarboxylate metabolism
Organism: Victivallis vadensis MGYG HGUT 02473
3 reactions and 2 genes.

1. Glyoxylate Oxidase (GLXO1)
   glyoxylate + H2O + NAD+ → 2 H+ + NADH + oxalate(2-)  (cytosol)
   Genes: Victivallis_vadensis_MGYG_HGUT_02473__.RAST.CDS.2453

2. lacaldehyde reductase (S-propane-1,2-diol forming) (LCARS), EC 1.1.1.77
   H+ + (S)-lactaldehyde + NADH ⇌ (S)-propane-1,2-diol + NAD+  (cytosol)

3. Phosphoglycolate Phosphatase (PGLYCP), EC 3.1.3.18
   2-phosphonatoglycolate(3-) + H2O → glycolate + phosphate  (cytosol)
   Genes: Victivallis_vadensis_MGYG_HGUT_02473__.RAST.CDS.1840

Genes: Victivallis_vadensis_MGYG_HGUT_02473__.RAST.CDS.2453, Victivallis_vadensis_MGYG_HGUT_02473__.RAST.CDS.1840